MapMan bin: Cell division > DNA replication > preinitiation
Species: Chenopodium quinoa
Database: MapMan bin assignment (MapMan store resource 546)
Identifier: 13.1.1
Parent bin: Cell division > DNA replication
Child terms with annotated genes: Cell division > DNA replication > preinitiation > origin recognition complex (13); Cell division > DNA replication > preinitiation > MCM replicative DNA helicase complex (18); Cell division > DNA replication > preinitiation > helicase auxiliary factor (CDT1) (9); Cell division > DNA replication > preinitiation > helicase loading factor (CDC6) (2); Cell division > DNA replication > preinitiation > DNA topoisomerase (TOP1) (2); Cell division > DNA replication > preinitiation > DNA topoisomerase (TOP2) (2); Cell division > DNA replication > preinitiation > chromatin stabilizing factor (TSK) (2)

Cell division > DNA replication > preinitiation > origin recognition complex (13):
aur62033087-ra, aur62022348-ra, aur62039303-ra, aur62004371-ra, aur62005767-ra, aur62022427-ra, aur62028790-ra, aur62042716-ra, aur62019289-ra, aur62022580-ra, aur62000111-ra, aur62042764-ra, aur62014211-ra

Cell division > DNA replication > preinitiation > MCM replicative DNA helicase complex (18):
aur62024658-ra, aur62012360-ra, aur62034021-ra, aur62001036-ra, aur62011272-ra, aur62040986-ra, aur62027610-ra, aur62042521-ra, aur62010429-ra, aur62031489-ra, aur62042026-ra, aur62011814-ra, aur62021582-ra, aur62016793-ra, aur62042103-ra, aur62030235-ra, aur62008508-ra, aur62004920-ra

Cell division > DNA replication > preinitiation > helicase auxiliary factor (CDT1) (9):
aur62001297-ra, aur62003976-ra, aur62011890-ra, aur62024731-ra, aur62025682-ra, aur62030102-ra, aur62032598-ra, aur62034150-ra, aur62040269-ra

Cell division > DNA replication > preinitiation > helicase loading factor (CDC6) (2):
- aur62001671-ra
- aur62020110-ra

Cell division > DNA replication > preinitiation > DNA topoisomerase (TOP1) (2):
- aur62019348-ra
- aur62006141-ra

Cell division > DNA replication > preinitiation > DNA topoisomerase (TOP2) (2):
- aur62009398-ra
- aur62023080-ra

Cell division > DNA replication > preinitiation > chromatin stabilizing factor (TSK) (2):
- aur62003613-ra
- aur62017924-ra
